DUMP biosynthesis in Pontibacterium sinense

Class: Pyrimidine metabolism. Proteins placed by automatic annotation (unreviewed entries).

Sub-pathway: dUMP from dCTP (dUTP route)
Step 1 of 2: dCTP deaminase (EC 3.5.4.13). Genes: dcd (IOQ59_20245, A0A8J7FXQ7)
  dCTP + H2O + H(+) = dUTP + NH4(+) [RHEA:22680]
Step 2 of 2: dUTP diphosphatase (EC 3.6.1.23). Genes: dut (IOQ59_17795, A0A8J7FSR6)
  dUTP + H2O = dUMP + diphosphate + H(+) [RHEA:10248]
